Pyruvate metabolism in Acinetobacter calcoaceticus RUH2202
Subsystem of AGORA2 Acinetobacter calcoaceticus RUH2202, a genome-scale metabolic model of Acinetobacter calcoaceticus RUH2202, version 2.01. It holds 19 reactions and 50 genes.

1. aldehyde dehydrogenase (aminoacetaldehyde, nad[c]) (AACGLYDH), EC 1.2.1.3
   Aminoacetaldehyde + H2O + NAD+ ⇌ Glycine + 2 H+ + NADH  (cytosol)
   Genes: HMPREF0012_RS02620 or exaC [WP_003652388.1] or WP_003650439.1 or HMPREF0012_RS08445 or HMPREF0012_RS09570 or WP_003653104.1 or HMPREF0012_RS08575 or WP_003650494.1 or HMPREF0012_RS01325 or WP_003654860.1 or HMPREF0012_RS07315 or HMPREF0012_RS01120

2. Acetyl-CoA:carbon-dioxide ligase (ADP-forming) (ACCOACL), EC 6.4.1.2
   Acetyl-CoA + Carboxybiotin-carboxyl-carrier protein → Holocarboxylase (biotin covalent bound to Lys residue of apoC) + Malonyl-CoA  (cytosol)
   Genes: HMPREF0012_RS15550 and HMPREF0012_RS15135

3. acetate kinase (ACKr), EC 2.7.2.1
   Acetate + ATP ⇌ Acetyl phosphate + ADP  (cytosol)
   Genes: WP_003654854.1 or HMPREF0012_RS14545

4. phosphotransacetylase (PTAr), EC 2.3.1.8
   Acetyl-CoA + phosphate ⇌ Acetyl phosphate + CoA  (cytosol)
   Genes: WP_003654852.1 or HMPREF0012_RS14540

5. (R)-Acetoin racemase (ACTNR)
   (R)-Acetoin ⇌ (S)-Acetoin  (cytosol)
   Genes: rpe [WP_003655878.1] or HMPREF0012_RS17350

6. 2-Oxogluterate synthase (AKGS), EC 1.2.4.2, 1.8.1.4, 2.3.1.61
   CO2 + NADH + Succinyl-CoA → 2-Oxoglutarate + CoA + NAD+  (cytosol)
   Genes: HMPREF0012_RS16420 or HMPREF0012_RS16430 or HMPREF0012_RS16425

7. alcohol dehydrogenase (glycerol) (ALCD19), EC 1.1.1.1
   D-Glyceraldehyde + H+ + NADH ⇌ Glycerol + NAD+  (cytosol)
   Genes: DY143_RS12905 [WP_003655435.1] or WP_003654280.1 or HMPREF0012_RS05635 or HMPREF0012_RS05650 or HMPREF0012_RS07020 or WP_003652295.1 or WP_003651859.1 or HMPREF0012_RS12930 or HMPREF0012_RS01440 or HMPREF0012_RS16335 or WP_003652382.1 or HMPREF0012_RS07300 or WP_035357337.1

8. L-Lactate dehydrogenase, irreversible (L_LACD)
   2 Ferricytochrome c + L-lactate → 2 Ferrocytochrome C + 2 H+ + Pyruvate  (cytosol)
   Genes: HMPREF0012_RS16985

9. 2-aceto-2-hydroxybutanoate synthase (ACHBS), EC 2.2.1.6
   2-Oxobutanoate + H+ + Pyruvate → (S)-2-Aceto-2-hydroxybutanoate + CO2  (cytosol)
   Genes: WP_003654952.1

10. D-Lactate Dehydrogenase (LDH_D), EC 1.1.1.28
   D-lactate + NAD+ ⇌ H+ + NADH + Pyruvate  (cytosol)
   Genes: (HMPREF0012_RS16980 or WP_035358641.1) or (HMPREF0012_RS16980 or WP_035358641.1)

11. pyruvate decarboxylase (PYRDC), EC 4.1.1.1
   H+ + Pyruvate → Acetaldehyde + CO2  (cytosol)
   Genes: (HMPREF0012_RS01130 or WP_003650443.1) or (WP_003650443.1 or HMPREF0012_RS01130)

12. L-Lactate dehydrogenase (ubiquinone) (L_LACD2), EC 1.1.2.3
   L-lactate + Ubiquinone-8 → Pyruvate + Ubiquinol-8  (cytosol)
   Genes: HMPREF0012_RS16985

13. L-Lactate dehydrogenase (menaquinone) (L_LACD3), EC 1.1.2.3
   L-lactate + Menaquinone 8 → Menaquinol 8 + Pyruvate  (cytosol)
   Genes: HMPREF0012_RS16985

14. Malic Enzyme (NADP) (ME2), EC 1.1.1.40
   L-malate + NADP+ → CO2 + NADPH + Pyruvate  (cytosol)
   Genes: HMPREF0012_RS01645

15. phosphoenolpyruvate carboxylase (PPC), EC 4.1.1.31
   CO2 + H2O + Phosphoenolpyruvate → H+ + Oxaloacetate + phosphate  (cytosol)
   Genes: HMPREF0012_RS13000 or WP_003654312.1

16. D-Lactate dehydrogenase irreversible (D_LACD), EC 1.1.2.4, 1.1.2.5
   2 Ferricytochrome c + D-lactate → 2 Ferrocytochrome C + 2 H+ + Pyruvate  (cytosol)
   Genes: WP_035358641.1 or HMPREF0012_RS16980

17. Hydroxyacylglutathione Hydrolase (GLYOX), EC 3.1.2.6
   H2O + (R)-S-lactoylglutathionate(1-) → Reduced glutathione + H+ + D-lactate  (cytosol)
   Genes: WP_003652517.1 or HMPREF0012_RS07770

18. Lactoylglutathione Lyase (LGTHL), EC 4.4.1.5
   Reduced glutathione + methylglyoxal → (R)-S-lactoylglutathionate(1-)  (cytosol)
   Genes: gloA [WP_003650472.1] or HMPREF0012_RS01240 or WP_003653233.1

19. D-lactate dehydrogenase (LDH_D2), EC 1.1.2.4
   D-lactate + Ubiquinone-8 → Pyruvate + Ubiquinol-8  (cytosol)
   Genes: HMPREF0012_RS16980 or WP_035358641.1

Genes: HMPREF0012_RS02620, exaC, WP_003650439.1, HMPREF0012_RS08445, HMPREF0012_RS09570, WP_003653104.1, HMPREF0012_RS08575, WP_003650494.1, HMPREF0012_RS01325, WP_003654860.1, HMPREF0012_RS07315, HMPREF0012_RS01120, HMPREF0012_RS15550, HMPREF0012_RS15135, WP_003654952.1, WP_003654854.1, HMPREF0012_RS14545, rpe, HMPREF0012_RS17350, HMPREF0012_RS16420, HMPREF0012_RS16430, HMPREF0012_RS16425, DY143_RS12905, WP_003654280.1, HMPREF0012_RS05635, HMPREF0012_RS05650, HMPREF0012_RS07020, WP_003652295.1, WP_003651859.1, HMPREF0012_RS12930, HMPREF0012_RS01440, HMPREF0012_RS16335, WP_003652382.1, HMPREF0012_RS07300, WP_035357337.1, WP_035358641.1, HMPREF0012_RS16980, WP_003652517.1, HMPREF0012_RS07770, gloA, HMPREF0012_RS01240, WP_003653233.1, HMPREF0012_RS16985, HMPREF0012_RS01645, HMPREF0012_RS13000, WP_003654312.1, WP_003654852.1, HMPREF0012_RS14540, HMPREF0012_RS01130, WP_003650443.1